Methylglyoxal degradation in Hortaea werneckii EXF-2000

Class: Secondary metabolite metabolism. Proteins placed by automatic annotation (unreviewed entries).

Sub-pathway: (R)-lactate from methylglyoxal
Step 1 of 2: lactoylglutathione lyase (EC 4.4.1.5). Genes: BTJ68_06165 (A0A1Z5TB58), BTJ68_06078 (A0A1Z5TGC9)
  (R)-S-lactoylglutathione = methylglyoxal + glutathione [RHEA:19069]

Not placed at a step:
Other members. Genes: BTJ68_06965 (A0A1Z5TAK5)
